Organism: Mycobacterium tuberculosis H37Ra. Proteins placed by automatic annotation (unreviewed entries).

Sub-pathway: coproporphyrinogen-III from 5-aminolevulinate
Step 1 of 4: porphobilinogen synthase (EC 4.2.1.24). Genes: hemB (MRA_0519, A5TZP2)
  2 5-aminolevulinate = porphobilinogen + 2 H2O + H(+) [RHEA:24064]

Pathway: protoporphyrin-IX biosynthesis (porphyrin-containing compound metabolism) in Mycobacterium tuberculosis H37Ra.
